# Ethylbenzene degradation - Stutzerimonas decontaminans
KEGG pathway pstu00642
Organism: Stutzerimonas decontaminans (Prokaryotes > Bacteria > other Gammaproteobacteria > Stutzerimonas)
Projected from a reference pathway through KEGG orthologs, so not all of it need apply to this organism.
Class: Metabolism > Xenobiotics biodegradation and metabolism

[Reactions]
  Ethylbenzene => Styrene. Ethylbenzene <=> Styrene + 2 H+ (R05424, EC 1.14.12.12). Catalysed by naphthalene 1,2-dioxygenase ferredoxin component: UIB01_22620; naphthalene 1,2-dioxygenase subunit alpha: UIB01_22625; naphthalene 1,2-dioxygenase subunit beta: UIB01_22630; naphthalene 1,2-dioxygenase ferredoxin reductase component: UIB01_22615.
  Ethylbenzene => (S)-1-Phenylethanol. Ethylbenzene + Oxygen + NADH + H+ <=> (S)-1-Phenylethanol + NAD+ + H2O (R05425, EC 1.14.12.12). Catalysed by naphthalene 1,2-dioxygenase ferredoxin component: UIB01_22620; naphthalene 1,2-dioxygenase subunit alpha: UIB01_22625; naphthalene 1,2-dioxygenase subunit beta: UIB01_22630; naphthalene 1,2-dioxygenase ferredoxin reductase component: UIB01_22615.
  Acetophenone => 2-Hydroxyacetophenone. 2 Acetophenone + Oxygen <=> 2 2-Hydroxyacetophenone (R05427, EC 1.14.12.12). Catalysed by naphthalene 1,2-dioxygenase ferredoxin component: UIB01_22620; naphthalene 1,2-dioxygenase subunit alpha: UIB01_22625; naphthalene 1,2-dioxygenase subunit beta: UIB01_22630; naphthalene 1,2-dioxygenase ferredoxin reductase component: UIB01_22615.
  Benzoylacetyl-CoA => Acetyl-CoA + Benzoyl-CoA. Benzoylacetyl-CoA + CoA <=> Benzoyl-CoA + Acetyl-CoA (R05506, EC 2.3.1.16). Catalysed by acetyl-CoA acyltransferase: UIB01_08695, fadA (UIB01_13420).
  (S)-1-Phenylethanol => Acetophenone. (S)-1-Phenylethanol + Oxygen + NADH + H+ <=> Acetophenone + NAD+ + 2 H2O (R05426, EC 1.14.12.12). Catalysed by naphthalene 1,2-dioxygenase ferredoxin component: UIB01_22620; naphthalene 1,2-dioxygenase subunit alpha: UIB01_22625; naphthalene 1,2-dioxygenase subunit beta: UIB01_22630; naphthalene 1,2-dioxygenase ferredoxin reductase component: UIB01_22615.
